Organism: Erigeron canadensis
Source: MapMan bin assignment (PLAZA 5.0)

Genes assigned to this bin (1):
- ECA234G3188

MapMan bin: RNA biosynthesis > RNA polymerase II-dependent transcription > transcription co-activation > MEDIATOR complex > head module > component MED8
Identifier: 15.3.4.4.1.2
Parent bin: RNA biosynthesis > RNA polymerase II-dependent transcription > transcription co-activation > MEDIATOR complex > head module
